Acetyl-CoA biosynthesis in Klebsiella aerogenes KCTC 2190

Class: Metabolic intermediate biosynthesis. Proteins placed by automatic annotation (unreviewed entries).

Sub-pathway: acetyl-CoA from acetate
Step 1 of 2: acetate kinase (EC 2.7.2.1). Genes: ackA (EAE_24470, A0A0H3FZH2)
  acetate + ATP = acetyl phosphate + ADP [RHEA:11352]
Step 2 of 2: phosphate acetyltransferase (EC 2.3.1.8). Genes: EAE_24475 (A0A0H3FVF4)
  acetyl-CoA + phosphate = acetyl phosphate + CoA [RHEA:19521]
